CDP-diacylglycerol degradation in Erwinia psidii

Class: Phospholipid metabolism. Proteins placed by automatic annotation (unreviewed entries).

Sub-pathway: phosphatidate from CDP-diacylglycerol
Step 1 of 1: CDP-diacylglycerol diphosphatase (EC 3.6.1.26). Genes: EB241_16025 (A0A3N6S7S4)
  a CDP-1,2-diacyl-sn-glycerol + H2O = a 1,2-diacyl-sn-glycero-3-phosphate + CMP + 2 H(+) [RHEA:15221]
